D-Amino acid metabolism - Thermoanaerobacter wiegelii
KEGG pathway twi00470
Organism: Thermoanaerobacter wiegelii (Prokaryotes > Bacteria > Clostridia > Thermoanaerobacter)
Projected from a reference pathway through KEGG orthologs, so not all of it need apply to this organism.
Class: Metabolism > Metabolism of other amino acids

## Reactions
D-Ornithine <=> (2R,4S)-2,4-Diaminopentanoate (R02461, EC 5.4.3.5). Catalysed by D-ornithine 4,5-aminomutase subunit beta: Thewi_1188; D-ornithine 4,5-aminomutase subunit alpha: Thewi_1187.
(2R,4S)-2,4-Diaminopentanoate <=> 2-Amino-4-oxopentanoic acid. (2R,4S)-2,4-Diaminopentanoate + H2O + NAD+ <=> 2-Amino-4-oxopentanoic acid + Ammonia + NADH + H+ (R04200, EC 1.4.1.12, 1.4.1.26). Catalysed by 2,4-diaminopentanoate dehydrogenase: Thewi_1184.
(2R,4S)-2,4-Diaminopentanoate <=> 2-Amino-4-oxopentanoic acid. (2R,4S)-2,4-Diaminopentanoate + NADP+ + H2O <=> 2-Amino-4-oxopentanoic acid + NADPH + Ammonia + H+ (R04201, EC 1.4.1.12). Catalysed by 2,4-diaminopentanoate dehydrogenase: Thewi_1184.
L-Alanine <=> D-Alanine (R00401, EC 5.1.1.1). Catalysed by alanine racemase: Thewi_2071.
D-Alanine => D-Alanyl-D-alanine. ATP + 2 D-Alanine <=> ADP + Orthophosphate + D-Alanyl-D-alanine (R01150, EC 6.3.2.4). Catalysed by D-alanine-D-alanine ligase: Thewi_0080, Thewi_2554.
D-Glutamine => D-Glutamate. D-Glutamine + H2O <=> D-Glutamate + Ammonia (R01579, EC 3.5.1.2). Catalysed by phosphoribosylformylglycinamidine synthase subunit PurQ / glutaminase: Thewi_0672.
D-Glutamate => UDP-N-acetylmuramoyl-L-alanyl-D-glutamate. ATP + UDP-N-acetylmuramoyl-L-alanine + D-Glutamate <=> ADP + Orthophosphate + UDP-N-acetylmuramoyl-L-alanyl-D-glutamate (R02783, EC 6.3.2.9). Catalysed by UDP-N-acetylmuramoylalanine--D-glutamate ligase: Thewi_1606.
N-Acetyl-D-glutamate <=> N-Acetyl-L-glutamate (R13097, EC 5.1.1.25). Catalysed by L-Ala-D/L-Glu epimerase / N-acetyl-D-glutamate racemase: Thewi_1543.
L-Glutamate <=> D-Glutamate (R00260, EC 5.1.1.3). Catalysed by glutamate racemase: Thewi_0680, Thewi_1476.
L-Ornithine <=> D-Ornithine (R00672, EC 5.1.1.12). Catalysed by ornithine racemase: Thewi_1190.
D-Proline => 5-Aminopentanoate. 5-Aminopentanoate <=> D-Proline (R02825, EC 1.4.1.12). Catalysed by 2,4-diaminopentanoate dehydrogenase: Thewi_1184.
LL-2,6-Diaminoheptanedioate <=> meso-2,6-Diaminoheptanedioate (R02735, EC 5.1.1.7). Catalysed by diaminopimelate epimerase: Thewi_1467.
meso-2,6-Diaminoheptanedioate => L-Lysine. meso-2,6-Diaminoheptanedioate <=> L-Lysine + CO2 (R00451, EC 4.1.1.20). Catalysed by diaminopimelate decarboxylase: Thewi_1954.
D-Lysine <=> (2R,5S)-2,5-Diaminohexanoate (R02852, EC 5.4.3.3). Catalysed by beta-lysine 5,6-aminomutase alpha subunit: Thewi_0855; beta-lysine 5,6-aminomutase beta subunit: Thewi_0856.
(2R,5S)-2,5-Diaminohexanoate => 2-Amino-5-oxohexanoate. (2R,5S)-2,5-Diaminohexanoate + H2O + NAD+ <=> 2-Amino-5-oxohexanoate + Ammonia + NADH + H+ (R04687, EC 1.4.1.12). Catalysed by 2,4-diaminopentanoate dehydrogenase: Thewi_1184.
(2R,5S)-2,5-Diaminohexanoate => 2-Amino-5-oxohexanoate. (2R,5S)-2,5-Diaminohexanoate + H2O + NADP+ <=> 2-Amino-5-oxohexanoate + Ammonia + NADPH + H+ (R04688, EC 1.4.1.12). Catalysed by 2,4-diaminopentanoate dehydrogenase: Thewi_1184.
